# Protein modification > lipidation > Glycophosphatidylinositol (GPI)-anchor addition > GPI pre-assembly > GPI N-acetylglucosamine transferase complex > PIG-A component

Organism: Arabidopsis thaliana
Source: MapMan bin assignment (Mercator4 X4, Ensembl Plants 39)

Genes assigned to this bin (1):
- SETH2 (UDP-Glycosyltransferase superfamily protein)

Identifier: 18.7.4.1.1.1
Parent bin: Protein modification > lipidation > Glycophosphatidylinositol (GPI)-anchor addition > GPI pre-assembly > GPI N-acetylglucosamine transferase complex
